EMBL GEMs Pontibacter indicus LP100: Glycine, serine, alanine, and threonine metabolism
Organism: Pontibacter indicus LP100
4 reactions and 3 genes.
The model file names no subsystems; reactions are grouped by the subsystem or pathway that their identifiers have in BiGG, VMH, KEGG or MetaCyc, so a group may be only a fragment of its pathway.

reaction | equation | compartment | EC | gene rule | PMID
Glycine C acetyltransferase  irreversible | L-2-Amino-3-oxobutanoate + Coenzyme A => Acetyl-CoA + Glycine | cytosol | 2.3.1.37 | WP_076668866.1 | -
HSDx | L-Homoserine + Nicotinamide adenine dinucleotide <=> L-Aspartate 4-semialdehyde + H+ + Nicotinamide adenine dinucleotide - reduced | cytosol | 1.1.1.3 | WP_076665494.1 | -
L-allo-Threonine Aldolase | L-Allo-threonine => Acetaldehyde + Glycine | cytosol | 4.1.2.5 | WP_076670184.1 | -
Threonine aldolase | L-Threonine => Acetaldehyde + Glycine | cytosol | 4.1.2.5 | WP_076670184.1 | -

Genes: WP_076668866.1, WP_076665494.1, WP_076670184.1